A KEGG organism pathway
Organism: Bradysia coprophila (Eukaryotes > Animals > Insects > Diptera)
The steps and any description are KEGG's general ones. This genome's genes are matched to them by orthology.

[Reaction sequence 1 (genes listed for only part of it)]
(1) L-Lysine => N6-(L-1,3-Dicarboxypropyl)-L-lysine. N6-(L-1,3-Dicarboxypropyl)-L-lysine + NADP+ + H2O <=> L-Lysine + 2-Oxoglutarate + NADPH + H+ (R00716, EC 1.5.1.8). Catalysed by alpha-aminoadipic semialdehyde synthase: LKRSDH (119072875).
(2) N6-(L-1,3-Dicarboxypropyl)-L-lysine <=> L-2-Aminoadipate 6-semialdehyde. N6-(L-1,3-Dicarboxypropyl)-L-lysine + NAD+ + H2O <=> L-Glutamate + L-2-Aminoadipate 6-semialdehyde + NADH + H+ (R02313, EC 1.5.1.9). Catalysed by alpha-aminoadipic semialdehyde synthase: LKRSDH.
(3) L-2-Aminoadipate 6-semialdehyde => L-2-Aminoadipate. L-2-Aminoadipate 6-semialdehyde + NAD+ + H2O <=> L-2-Aminoadipate + NADH + H+ (R03102, EC 1.2.1.31). Catalysed by aldehyde dehydrogenase family 7 member A1: Aldh7A1 (119070278). Alternatively: L-2-Aminoadipate 6-semialdehyde + NADP+ + H2O <=> L-2-Aminoadipate + NADPH + H+ (R03103, EC 1.2.1.31). Catalysed by aldehyde dehydrogenase family 7 member A1: Aldh7A1.
(4) L-2-Aminoadipate <=> 2-Oxoadipate. Reaction R01939. No gene is listed for this step.
(5) 2-Oxoadipate + Enzyme N6-(lipoyl)lysine => [Dihydrolipoyllysine-residue succinyltransferase] S-glutaryldihydrolipoyllysine. 2-Oxoadipate + Enzyme N6-(lipoyl)lysine <=> [Dihydrolipoyllysine-residue succinyltransferase] S-glutaryldihydrolipoyllysine + CO2 (R01940, EC 1.2.4.-). Catalysed by 2-oxoadipate dehydrogenase E1 component: 119074152. Alternatively: 2-Oxoadipate + Thiamin diphosphate <=> 4-Carboxy-1-hydroxybutyryl-ThPP + CO2 (R13166, EC 1.2.4.-). Catalysed by 2-oxoadipate dehydrogenase E1 component: 119074152. Then: 4-Carboxy-1-hydroxybutyryl-ThPP + Enzyme N6-(lipoyl)lysine <=> [Dihydrolipoyllysine-residue succinyltransferase] S-glutaryldihydrolipoyllysine + Thiamin diphosphate (R13167, EC 1.2.4.-). Catalysed by 2-oxoadipate dehydrogenase E1 component: 119074152.
(6) [Dihydrolipoyllysine-residue succinyltransferase] S-glutaryldihydrolipoyllysine => Glutaryl-CoA. Glutaryl-CoA + Enzyme N6-(dihydrolipoyl)lysine <=> CoA + [Dihydrolipoyllysine-residue succinyltransferase] S-glutaryldihydrolipoyllysine (R02571, EC 2.3.1.61). Catalysed by 2-oxoglutarate dehydrogenase E2 component (dihydrolipoamide succinyltransferase): 119070411.
  Alternative to steps 5-6: 2-Oxoadipate => Glutaryl-CoA. 2-Oxoadipate + CoA + NAD+ <=> Glutaryl-CoA + CO2 + NADH + H+ (R01933, EC 1.2.1.-). Catalysed by dihydrolipoyl dehydrogenase: 119083169; 2-oxoglutarate dehydrogenase E2 component (dihydrolipoamide succinyltransferase): 119070411; 2-oxoadipate dehydrogenase E1 component: 119074152.
(7) New starting compound: Enzyme N6-(dihydrolipoyl)lysine => Enzyme N6-(lipoyl)lysine. Enzyme N6-(dihydrolipoyl)lysine + NAD+ <=> Enzyme N6-(lipoyl)lysine + NADH + H+ (R07618, EC 1.8.1.4). Catalysed by dihydrolipoyl dehydrogenase: 119083169.
(8) From the product of step 6: Glutaryl-CoA => Crotonoyl-CoA. Glutaryl-CoA + Electron-transferring flavoprotein <=> Crotonoyl-CoA + Reduced electron-transferring flavoprotein + CO2 (R02488, EC 1.3.8.6). Catalysed by glutaryl-CoA dehydrogenase: 119082243.
(9) Crotonoyl-CoA => (S)-3-Hydroxybutanoyl-CoA. (S)-3-Hydroxybutanoyl-CoA <=> Crotonoyl-CoA + H2O (R03026, EC 4.2.1.17). Catalysed by enoyl-CoA hydratase: Echs1 (119069836); enoyl-CoA hydratase / long-chain 3-hydroxyacyl-CoA dehydrogenase: Mtpalpha (119072832).
(10) (S)-3-Hydroxybutanoyl-CoA <=> Acetoacetyl-CoA. (S)-3-Hydroxybutanoyl-CoA + NAD+ <=> Acetoacetyl-CoA + NADH + H+ (R01975, EC 1.1.1.35). Catalysed by 3-hydroxyacyl-CoA dehydrogenase: 119082371, 119082373.

[Further reactions]
  Acetoacetyl-CoA => Acetyl-CoA. 2 Acetyl-CoA <=> CoA + Acetoacetyl-CoA (R00238, EC 2.3.1.9). Catalysed by acetyl-CoA C-acetyltransferase: Acat2 (119083075), Acat1 (119070663).
  L-Pipecolate => (S)-2,3,4,5-Tetrahydropyridine-2-carboxylate. L-Pipecolate + Oxygen <=> (S)-2,3,4,5-Tetrahydropyridine-2-carboxylate + Hydrogen peroxide (R02204, EC 1.5.3.7). Catalysed by sarcosine oxidase / L-pipecolate oxidase: 119084876.
  Protein lysine => Procollagen 5-hydroxy-L-lysine. Protein lysine + 2-Oxoglutarate + Oxygen <=> Procollagen 5-hydroxy-L-lysine + Succinate + CO2 (R03376, EC 1.14.11.4). Catalysed by procollagen-lysine,2-oxoglutarate 5-dioxygenase, invertebrate: Plod (119075857).
  Procollagen 5-hydroxy-L-lysine => 5-(D-Galactosyloxy)-L-lysine-procollagen. UDP-alpha-D-galactose + Procollagen 5-hydroxy-L-lysine <=> UDP + 5-(D-Galactosyloxy)-L-lysine-procollagen (R03380, EC 2.4.1.50). Catalysed by collagen beta-1,O-galactosyltransferase: 119071064.
  L-Hydroxylysine => 5-Phosphooxy-L-lysine. GTP + L-Hydroxylysine <=> GDP + 5-Phosphooxy-L-lysine (R03378, EC 2.7.1.81). Catalysed by hydroxylysine kinase: 119071503.
  Protein lysine => Protein N6-methyl-L-lysine. Protein lysine + S-Adenosyl-L-methionine <=> Protein N6-methyl-L-lysine + S-Adenosyl-L-homocysteine (R03875, EC 2.1.1.354, 2.1.1.355, 2.1.1.356, 2.1.1.357, 2.1.1.359, 2.1.1.360, 2.1.1.361, 2.1.1.367, 2.1.1.60). Catalysed by [histone H3]-lysine9 N-methyltransferase (ecotropic virus integration site 1 protein): 119078851; [histone H3]-lysine4 N-trimethyltransferase ASH1L: 119076804; [histone H3]-lysine4 N-trimethyltransferase MLL1: trx (119077655); [histone H3]-lysine4 N-trimethyltransferase MLL3: 119071047; [histone H3]-lysine9 N-trimethyltransferase SUV39H: 119066565, 119075575, 119078065, 119080347; [histone H3]-lysine9 N-trimethyltransferase EHMT: G9a (119084487); [histone H3]-lysine4 N-trimethyltransferase SETD1: Set1 (119066192); [histone H3]-lysine36 N-trimethyltransferase: Set2 (119071869); [histone H3]-lysine36 N-dimethyltransferase NSD2: 119074193, 119080209; [histone H3]-lysine4/36 N-trimethyltransferase SMYD: 119071930, Smyd3 (119073745), 119067884, 119071216; [histone H3]-lysine79 N-trimethyltransferase: gpp (119084023); [histone H4]-lysine20 N-methyltransferase SETD8: Set8 (119084217); [histone H3]-lysine27 N-trimethyltransferase EZH2: 119068923, E(z) (119078807), 119080015; [histone H3]-lysine36 N-dimethyltransferase SETMAR: 119073306; calmodulin-lysine N-methyltransferase: 119066220.
  Protein N6-methyl-L-lysine => Protein N6,N6-dimethyl-L-lysine. S-Adenosyl-L-methionine + Protein N6-methyl-L-lysine <=> S-Adenosyl-L-homocysteine + Protein N6,N6-dimethyl-L-lysine (R04866, EC 2.1.1.354, 2.1.1.355, 2.1.1.356, 2.1.1.357, 2.1.1.359, 2.1.1.360, 2.1.1.362, 2.1.1.60). Catalysed by [histone H3]-lysine4 N-trimethyltransferase ASH1L: 119076804; [histone H3]-lysine4 N-trimethyltransferase MLL1: trx; [histone H3]-lysine4 N-trimethyltransferase MLL3: 119071047; [histone H3]-lysine9 N-trimethyltransferase SUV39H: 119066565, 119075575, 119078065, 119080347; [histone H3]-lysine9 N-trimethyltransferase EHMT: G9a; [histone H3]-lysine4 N-trimethyltransferase SETD1: Set1; [histone H3]-lysine36 N-trimethyltransferase: Set2; [histone H3]-lysine36 N-dimethyltransferase NSD2: 119074193, 119080209; [histone H3]-lysine4/36 N-trimethyltransferase SMYD: 119071930, Smyd3, 119067884, 119071216; [histone H3]-lysine79 N-trimethyltransferase: gpp; [histone H4]-N-methyl-L-lysine20 N-methyltransferase: Hmt4-20 (119069633); [histone H3]-lysine27 N-trimethyltransferase EZH2: 119068923, E(z), 119080015; [histone H3]-lysine36 N-dimethyltransferase SETMAR: 119073306; calmodulin-lysine N-methyltransferase: 119066220.
  Protein N6,N6-dimethyl-L-lysine => Protein N6,N6,N6-trimethyl-L-lysine. S-Adenosyl-L-methionine + Protein N6,N6-dimethyl-L-lysine <=> S-Adenosyl-L-homocysteine + Protein N6,N6,N6-trimethyl-L-lysine (R04867, EC 2.1.1.354, 2.1.1.355, 2.1.1.356, 2.1.1.359, 2.1.1.360, 2.1.1.366, 2.1.1.60). Catalysed by [histone H3]-lysine4 N-trimethyltransferase ASH1L: 119076804; [histone H3]-lysine4 N-trimethyltransferase MLL1: trx; [histone H3]-lysine4 N-trimethyltransferase MLL3: 119071047; [histone H3]-lysine9 N-trimethyltransferase SUV39H: 119066565, 119075575, 119078065, 119080347; [histone H3]-lysine9 N-trimethyltransferase EHMT: G9a; [histone H3]-N6,N6-dimethyl-lysine9 N-methyltransferase: 119083129, 119079737; [histone H3]-lysine4 N-trimethyltransferase SETD1: Set1; [histone H3]-lysine36 N-trimethyltransferase: Set2; [histone H3]-lysine36 N-dimethyltransferase NSD2: 119074193, 119080209; [histone H3]-lysine4/36 N-trimethyltransferase SMYD: 119071930, Smyd3, 119067884, 119071216; [histone H3]-lysine79 N-trimethyltransferase: gpp; [histone H3]-lysine27 N-trimethyltransferase EZH2: 119068923, E(z), 119080015; calmodulin-lysine N-methyltransferase: 119066220.
  4-Trimethylammoniobutanal => 4-Trimethylammoniobutanoate. 4-Trimethylammoniobutanal + NAD+ + H2O <=> 4-Trimethylammoniobutanoate + NADH + H+ (R03283, EC 1.2.1.3). Catalysed by aldehyde dehydrogenase (NAD+): Aldh (119081015), 119082402, 119085058, 119085254, 119069342, 119069345; aldehyde dehydrogenase family 7 member A1: Aldh7A1.
  4-Trimethylammoniobutanoate => Carnitine. 4-Trimethylammoniobutanoate + 2-Oxoglutarate + Oxygen <=> Carnitine + Succinate + CO2 (R02397, EC 1.14.11.1). Catalysed by gamma-butyrobetaine dioxygenase: 119073563, Tmlh (119083632), 119084099.

[Compounds on the reference map, across all species]
Acetyl-CoA; 2-Oxoglutarate; Glycine; Succinate; L-Lysine; Thiamin diphosphate; Butanoyl-CoA; Acetoacetate; 2-Oxoadipate; Acetoacetyl-CoA; L-Pipecolate; 5-Aminopentanoate; N6-(L-1,3-Dicarboxypropyl)-L-lysine; (S)-2,3,4,5-Tetrahydropyridine-2-carboxylate; Carnitine; Glutarate; Glutaryl-CoA; D-Lysine; Crotonoyl-CoA; L-2-Aminoadipate; 5-Aminopentanamide; (R)-2-Hydroxyglutarate; (3S)-3,6-Diaminohexanoate; (S)-3-Hydroxybutanoyl-CoA; 4-Trimethylammoniobutanal; 4-Trimethylammoniobutanoate; (3S,5S)-3,5-Diaminohexanoate; Procollagen 5-hydroxy-L-lysine; (3S)-3-Hydroxy-N6,N6,N6-trimethyl-L-lysine; Cadaverine; Protein lysine; N6-Acetyl-L-lysine; 5-Acetamidopentanoate; (S)-2-Hydroxyglutarate; 6-Amino-2-oxohexanoate; 5-Oxopentanoate; 5-Phosphooxy-L-lysine; (S)-5-Amino-3-oxohexanoic acid; N6,N6,N6-Trimethyl-L-lysine; D-Lysopine; L-2-Aminoadipate 6-semialdehyde; Delta1-Piperideine-2-carboxylate; 5-(D-Galactosyloxy)-L-lysine-procollagen; (2R,5S)-2,5-Diaminohexanoate; L-3-Aminobutyryl-CoA; Protein N6-methyl-L-lysine; Protein N6,N6-dimethyl-L-lysine; Protein N6,N6,N6-trimethyl-L-lysine; 6-Acetamido-2-oxohexanoate; 2-Amino-5-oxohexanoate; [Dihydrolipoyllysine-residue succinyltransferase] S-glutaryldihydrolipoyllysine; 5-Aminopentanal; Enzyme N6-(lipoyl)lysine; Enzyme N6-(dihydrolipoyl)lysine; L-Hydroxylysine; 4-Carboxy-1-hydroxybutyryl-ThPP

The pathway described above: Lysine degradation - Bradysia coprophila
KEGG pathway bcoo00310
Class: Metabolism > Amino acid metabolism

[Related pathways]
  Citrate cycle (TCA cycle); Penicillin and cephalosporin biosynthesis; Biotin metabolism
